A KEGG organism pathway
Organism: Bacillus smithii (Prokaryotes > Bacteria > Bacilli > Bacillus)
Genes are placed on KEGG's reference pathway by orthology. The organism may not use every step.

[Reaction sequence 1]
1. D-Glucose 1-phosphate => UDP-glucose. UTP + D-Glucose 1-phosphate <=> Diphosphate + UDP-glucose (R00289, EC 2.7.7.9). Catalysed by UTP--glucose-1-phosphate uridylyltransferase: BSM4216_0663, BSM4216_1291, BSM4216_2127.
2. UDP-glucose => Amylose. UDP-glucose + Amylose <=> UDP + Amylose (R00292, EC 2.4.1.11). Catalysed by glycogen synthase: BSM4216_2568.
3. From the substrate of step 1: D-Glucose 1-phosphate => ADP-glucose. ATP + D-Glucose 1-phosphate <=> Diphosphate + ADP-glucose (R00948, EC 2.7.7.27). Catalysed by glucose-1-phosphate adenylyltransferase: BSM4216_3000, BSM4216_3001.
4. ADP-glucose => Amylose. ADP-glucose + Amylose <=> ADP + Amylose (R02421, EC 2.4.1.21). Catalysed by starch synthase: BSM4216_2999.
5. Amylose <=> Starch (R02110, EC 2.4.1.18). Catalysed by 1,4-alpha-glucan branching enzyme: BSM4216_3002.

[Reaction sequence 2]
1. Starch => D-Glucose 1-phosphate. Starch + Orthophosphate <=> Amylose + D-Glucose 1-phosphate (R02111, EC 2.4.1.1). Catalysed by glycogen phosphorylase: BSM4216_2998; pullulanase: BSM4216_2936.
2. D-Glucose 1-phosphate <=> D-Glucose 6-phosphate (R08639, EC 5.4.2.2). Catalysed by phosphoglucomutase: BSM4216_0666.

[Further reactions]
  D-Glucose => D-Glucose 6-phosphate. ATP + D-Glucose <=> ADP + D-Glucose 6-phosphate (R00299, EC 2.7.1.2). Catalysed by glucokinase: BSM4216_2558.
  D-Glucose 6-phosphate <=> D-Fructose 6-phosphate (R00771, EC 5.3.1.9). Catalysed by glucose-6-phosphate isomerase: BSM4216_0646, BSM4216_3038.
  alpha,alpha'-Trehalose 6-phosphate => D-Glucose + D-Glucose 6-phosphate. H2O + alpha,alpha'-Trehalose 6-phosphate <=> D-Glucose + D-Glucose 6-phosphate (R00837, EC 3.2.1.122, 3.2.1.93). Catalysed by trehalose-6-phosphate hydrolase: BSM4216_0479; maltose-6'-phosphate glucosidase: BSM4216_3578.
  alpha,alpha-Trehalose => alpha,alpha'-Trehalose 6-phosphate. alpha,alpha-Trehalose + Protein N(pi)-phospho-L-histidine <=> alpha,alpha'-Trehalose 6-phosphate + Protein histidine (R02780, EC 2.7.1.201). Catalysed by sugar PTS system EIIA component: BSM4216_2235, BSM4216_3580; trehalose PTS system EIIBC or EIIBCA component: BSM4216_0481.
  6-Phospho-beta-D-glucosyl-(1,4)-D-glucose => D-Glucose 6-phosphate + D-Glucose. 6-Phospho-beta-D-glucosyl-(1,4)-D-glucose + H2O <=> D-Glucose + D-Glucose 6-phosphate (R00839, EC 3.2.1.86). Catalysed by 6-phospho-beta-glucosidase: BSM4216_3185.
  Maltose => D-Glucose. Maltose + H2O <=> 2 D-Glucose (R00028, EC 3.2.1.20). Catalysed by alpha-glucosidase: BSM4216_3216.
  Maltose => Maltose 6'-phosphate. Protein N(pi)-phospho-L-histidine + Maltose <=> Protein histidine + Maltose 6'-phosphate (R04111, EC 2.7.1.208). Catalysed by alpha-glucoside PTS system EIICB component: BSM4216_3576; sugar PTS system EIIA component: BSM4216_2235, BSM4216_3580.
  Maltose 6'-phosphate => D-Glucose + D-Glucose 6-phosphate. H2O + Maltose 6'-phosphate <=> D-Glucose + D-Glucose 6-phosphate (R00838, EC 3.2.1.122). Catalysed by maltose-6'-phosphate glucosidase: BSM4216_3578.
  Sucrose => D-Glucose + D-Fructose. Sucrose + H2O <=> D-Fructose + D-Glucose (R00801, EC 3.2.1.20). Catalysed by alpha-glucosidase: BSM4216_3216.
  Sucrose => Sucrose 6-phosphate. Sucrose + Protein N(pi)-phospho-L-histidine <=> Sucrose 6-phosphate + Protein histidine (R00811, EC 2.7.1.211). Catalysed by sucrose PTS system EIIBCA or EIIBC component: BSM4216_2460.

This pathway is Starch and sucrose metabolism - Bacillus smithii.
KEGG pathway bsm00500
Class: Metabolism > Carbohydrate metabolism

[Modules complete in this genome]
  Glycogen biosynthesis, glucose-1P => glycogen/starch (M00854)
